L-valine biosynthesis in Moniliophthora roreri MCA 2997

Class: Amino-acid biosynthesis. Proteins placed by automatic annotation (unreviewed entries).

Sub-pathway: L-valine from pyruvate
Step 1 of 4: acetolactate synthase (EC 2.2.1.6). Genes: Moror_5195 (V2X9T0)
  2 pyruvate + H(+) = (2S)-2-acetolactate + CO2 [RHEA:25249]
Step 2 of 4: ketol-acid reductoisomerase (NADP(+)) (EC 1.1.1.86); ketol-acid reductoisomerase [NAD(P)(+)] (EC 1.1.1.383). Genes: Moror_4591 (V2WZS1)
  (2R)-2,3-dihydroxy-3-methylbutanoate + NADP(+) = (2S)-2-acetolactate + NADPH + H(+) [RHEA:22068]
  (2R,3R)-2,3-dihydroxy-3-methylpentanoate + NADP(+) = (S)-2-ethyl-2-hydroxy-3-oxobutanoate + NADPH + H(+) [RHEA:13493]
Step 3 of 4: dihydroxy-acid dehydratase (EC 4.2.1.9). Genes: Moror_6841 (V2XUW1)
  (2R)-2,3-dihydroxy-3-methylbutanoate = 3-methyl-2-oxobutanoate + H2O [RHEA:24809]
  (2R,3R)-2,3-dihydroxy-3-methylpentanoate = (S)-3-methyl-2-oxopentanoate + H2O [RHEA:27694]
Step 3 of 4: dihydroxy-acid dehydratase (EC 4.2.1.9). Genes: Moror_11846 (V2WK12)
  (2R,3R)-2,3-dihydroxy-3-methylpentanoate = (S)-3-methyl-2-oxopentanoate + H2O [RHEA:27694]
  (2R)-2,3-dihydroxy-3-methylbutanoate = 3-methyl-2-oxobutanoate + H2O [RHEA:24809]

Not placed at a step:
Other members. Genes: Moror_13644 (V2XD86), Moror_9027 (V2YMN4), Moror_17216 (V2Z1T8)
